Cysteine Metabolism in Acetobacter senegalensis 108B
Subsystem of EMBL GEMs Acetobacter senegalensis 108B, a genome-scale metabolic model of Acetobacter senegalensis 108B. It holds 11 reactions and 16 genes.
The model file names no subsystems; reactions are grouped by the subsystem or pathway that their identifiers have in BiGG, VMH, KEGG or MetaCyc, so a group may be only a fragment of its pathway.

reaction | equation | compartment | EC | gene rule | PMID
AMPTASECG: Alanyl aminopeptidase (cys-gly) | Cys-Gly + H2O → L-Cysteine + Glycine | cytosol | 3.4.13.18 | ASN_RS06480 [WP_058987635_1] or ASN_RS07535 [WP_058987767_1] or ASN_RS13530 [WP_058988483_1] or ASN_RS15255 [WP_058988679_1] | -
AHSERL4: Cysteine synthase  Thiosulfate | O-Acetyl-L-serine + Reduced thioredoxin + Thiosulfate ⇌ Acetate + L-Cysteine + H+ + Sulfite + Oxidized thioredoxin | cytosol | 2.5.1.47, 2.5.1.49, 4.2.99.8 | - | -
CYSDS: Cysteine Desulfhydrase | L-Cysteine + H2O → Hydrogen sulfide + Ammonium + Pyruvate | cytosol | 4.4.1.8 | metC [WP_058988930_1] | -
CYSS: Cysteine synthase | O-Acetyl-L-serine + Hydrogen sulfide → Acetate + L-Cysteine + H+ | cytosol | 2.5.1.65 | cysK [WP_006559945_1] or ASN_RS12395 [WP_058988354_1] | -
CYSDSF: Cysteine desulfurase | L-Cysteine → L-Alanine + Sulfur | cytosol | - | ASN_RS07535 [WP_058987767_1] | -
SADT2: Sulfate adenyltransferase | ATP + GTP + H2O + Sulfate → Adenosine 5'-phosphosulfate + GDP + Phosphate + Diphosphate | cytosol | 2.7.7.4 | tuf [WP_039903569_1] or (cysD [WP_006557924_1] and ASN_RS00125 [WP_035382376_1]) | -
ADSK: Adenylyl-sulfate kinase | Adenosine 5'-phosphosulfate + ATP → ADP + H+ + 3'-Phosphoadenylyl sulfate | cytosol | 2.7.1.25 | - | -
PAPSR: Phosphoadenylyl-sulfate reductase (thioredoxin) | 3'-Phosphoadenylyl sulfate + Reduced thioredoxin → 2 H+ + Adenosine 3',5'-bisphosphate + Sulfite + Oxidized thioredoxin | cytosol | 1.8.4.8 | trxA [WP_006558158_1] or ASN_RS17260 [WP_058989440_1] | -
BPNT: 3',5'-bisphosphate nucleotidase | H2O + Adenosine 3',5'-bisphosphate → AMP + Phosphate | cytosol | 3.1.3.7 | WP_058988482.1 | -
PAPSR2: Phosphoadenylyl-sulfate reductase (glutaredoxin) | Glutaredoxin (reduced) + 3'-Phosphoadenylyl sulfate → Glutaredoxin (oxidized) + 2 H+ + Adenosine 3',5'-bisphosphate + Sulfite | cytosol | 1.8.4.8 | grxD [WP_006559586_1] or grxC [WP_058988977_1] | -
SERAT: Serine O-acetyltransferase | Acetyl-CoA + L-Serine ⇌ O-Acetyl-L-serine + CoA | cytosol | 2.3.1.30 | WP_082666537.1 | -

Genes: ASN_RS06480, ASN_RS07535, ASN_RS13530, ASN_RS15255, WP_058988482.1, metC, cysK, ASN_RS12395, trxA, ASN_RS17260, grxD, grxC, tuf, cysD, ASN_RS00125, WP_082666537.1